Organism: Photobacterium lutimaris. Proteins placed by automatic annotation (unreviewed entries).

Sub-pathway: (S)-malate from isocitrate
Step 2 of 2: malate synthase (EC 2.3.3.9). Genes: C9I99_19515 (A0A2T3IUT0)
  glyoxylate + acetyl-CoA + H2O = (S)-malate + CoA + H(+) [RHEA:18181]

Pathway: glyoxylate cycle (carbohydrate metabolism) in Photobacterium lutimaris.
